acyl carrier protein metabolism

Organism: Sphagnum fallax
Source: SfallaxCyc enzyme list, placed on PMN pathways by enzyme name (computationally predicted pathway/genome database)

Identifier: PWY-6012
Synonyms: [acp] metabolism; ACP metabolism
Pathway class: Protein Modification
Evidence in the reference record: experimental

Summary (from the reference record of this pathway):
All polyketide synthases, fatty-acid synthases and non-ribosomal peptide synthases require post-translational modification of their constituent acyl-carrier-protein (ACP) domains to become catalytically active. The inactive apo-proteins are converted into their active holo-forms by transfer of the 4'-phosphopantetheine moiety of coenzyme A to the side chain hydroxy group of a conserved serine residue in each ACP domain. The human 4'-phosphopantetheinyl transferase enzyme can activate both the ACP domain of the human cytosolic multifunctional fatty acid synthase and that associated with human mitochondria as well as peptidyl-carrier and acyl-carrier proteins from prokaryotes [PMID 12815048]. In yeast, on the other hand, three different enzymes catalyze the activation of different ACP proteins. Removal of the 4-phosphopantetheinyl moiety from holo-ACP is carried out by EC 3.1.4.14, acyl carrier protein phosphodiesterase. The enzyme from E. coli has been characterized, and found not to be essential for growth. Its physiological role of is unknown [PMID 16107329].

Steps:
1. all holo-acyl carrier proteins + H2O => 4'-phosphopantetheine + all apo-acyl carrier proteins + H+ (EC 3.1.4.14; 3.1.4.14-RXN)
   no enzyme is linked to this step in the database
   follows step 2
2. all apo-acyl carrier proteins + coenzyme A => adenosine 3',5'-bisphosphate + all holo-acyl carrier proteins + H+ (EC 2.7.8.7; HOLO-ACP-SYNTH-RXN)
   enzyme: holo-[acyl-carrier-protein] synthase, encoded by Sphfalx13G081700, Sphfalx15G084300, Sphfalx10G033300

Genes (3): Sphfalx13G081700, Sphfalx15G084300, Sphfalx10G033300
